HNRNPA2B1
Organism: Homo sapiens

Predicted complexes listed under this subunit:
- HNRNPA2B1, TTC31 [hu.MAP3]
- HNRNPA2B1, SCAF8 [hu.MAP3]
- HNRNPA2B1, HNRNPA3 [hu.MAP2]